# Ether lipid metabolism - Helicobacter cinaedi PAGU611
KEGG pathway hcp00565
Organism: Helicobacter cinaedi PAGU611 (Prokaryotes > Bacteria > Campylobacterota > Helicobacter)
The steps and any description are KEGG's general ones. This genome's genes are matched to them by orthology.
Class: Metabolism > Lipid metabolism

## Reactions
* O-1-Alk-1-enyl-2-acyl-sn-glycero-3-phosphoethanolamine => 1-(1-Alkenyl)-sn-glycero-3-phosphoethanolamine. O-1-Alk-1-enyl-2-acyl-sn-glycero-3-phosphoethanolamine + H2O <=> 1-(1-Alkenyl)-sn-glycero-3-phosphoethanolamine + Carboxylate (R07379, EC 3.1.1.4). Catalysed by phospholipase A1/A2: pldA (HCN_1709).
* 1-Radyl-2-acyl-sn-glycero-3-phosphocholine => 1-Organyl-2-lyso-sn-glycero-3-phosphocholine. 1-Radyl-2-acyl-sn-glycero-3-phosphocholine + H2O <=> 1-Organyl-2-lyso-sn-glycero-3-phosphocholine + Carboxylate (R07387, EC 3.1.1.4). Catalysed by phospholipase A1/A2: pldA.
